sporopollenin precursors biosynthesis

Organism: Phaseolus vulgaris
Source: CommonbeanCyc enzyme list, placed on PMN pathways by enzyme name (computationally predicted pathway/genome database)

Steps:
1. lauroyl-CoA + H2O => H+ + laurate + coenzyme A (EC 3.1.2.2; RXN-9627)
   no enzyme is linked to this step in the database
2. laurate + NADPH + dioxygen + H+ => 7-hydroxylaurate + NADP+ + H2O (EC 1.14.13.206; RXN-12186)
   no enzyme is linked to this step in the database
3. coenzyme A + 7-hydroxylaurate + ATP => 7-hydroxylauroyl-CoA + diphosphate + AMP (EC 6.2.1.3; RXN-12184)
   no enzyme is linked to this step in the database
4. 7-hydroxylauroyl-CoA + 3 malonyl-CoA + 2 H+ => 2-(8-hydroxy-2-oxotridecyl)-6-oxopyran-4-olate + 3 CO2 + 4 coenzyme A (RXN-16407)
   enzyme: tetraketide alpha-pyrone synthase, encoded by Phvul.011G026000, Phvul.008G141200, Phvul.011G039700
5. 2-(8-hydroxy-2-oxotridecyl)-6-oxopyran-4-olate + NADPH + H+ => 2-(2,8-dihydroxytridecyl)-6-oxopyran-4-olate + NADP+ (EC 1.1.1; RXN-16406)
   enzyme: tetraketide alpha-pyrone reductase, encoded by Phvul.003G031200, Phvul.005G167400
6. 7-hydroxylauroyl-CoA + 2 NADPH + 2 H+ => dodecane-1,7-diol + coenzyme A + 2 NADP+ (EC 1.2.1.84; RXN-16408)
   no enzyme is linked to this step in the database
   follows step 3
7. stearoyl-CoA + H2O => H+ + stearate + coenzyme A (EC 3.1.2.2; RXN-9624)
   no enzyme is linked to this step in the database
8. stearate + dioxygen + a reduced [NADPH-hemoprotein reductase] => 18-hydroxystearate + an oxidized [NADPH-hemoprotein reductase] + H2O (EC 1.14.14.80; RXN-16399)
   no enzyme is linked to this step in the database
9. 18-hydroxystearate + coenzyme A + ATP => 18-hydroxystearoyl-CoA + diphosphate + AMP (EC 6.2.1.3; RXN-16401)
   no enzyme is linked to this step in the database
10. 18-hydroxystearoyl-CoA + 2 NADPH + 2 H+ => 1,18-octadecane-diol + coenzyme A + 2 NADP+ (EC 1.2.1.84; RXN-16405)
   no enzyme is linked to this step in the database
11. oleoyl-CoA + H2O => H+ + oleate + coenzyme A (EC 3.1.2.2; RXN-9666)
   no enzyme is linked to this step in the database
12. oleate + dioxygen + a reduced [NADPH-hemoprotein reductase] => 18-hydroxyoleate + an oxidized [NADPH-hemoprotein reductase] + H2O (EC 1.14.14.80; RXN-16400)
   no enzyme is linked to this step in the database
13. 18-hydroxyoleate + coenzyme A + ATP => 18-hydroxyoleoyl-CoA + diphosphate + AMP (EC 6.2.1.3; RXN-16402)
   no enzyme is linked to this step in the database
14. 18-hydroxyoleoyl-CoA + 2 NADPH + 2 H+ => (9Z)-octadec-9-ene-1,18-diol + coenzyme A + 2 NADP+ (EC 1.2.1.84; RXN-16404)
   no enzyme is linked to this step in the database
15. palmitoyl-CoA + H2O => H+ + palmitate + coenzyme A (EC 3.1.2.2; PALMITOYL-COA-HYDROLASE-RXN)
   enzyme: palmitoyl-CoA thioesterase, encoded by Phvul.008G050200, Phvul.002G035500, Phvul.008G065700, Phvul.003G058900, Phvul.010G098200
16. palmitate + dioxygen + a reduced [NADPH-hemoprotein reductase] => 16-hydroxypalmitate + an oxidized [NADPH-hemoprotein reductase] + H2O (EC 1.14.14.80; RXN-16398)
   no enzyme is linked to this step in the database
17. 16-hydroxypalmitate + coenzyme A + ATP => 16-hydroxypalmitoyl-CoA + diphosphate + AMP (EC 6.2.1.3; RXN-16389)
   no enzyme is linked to this step in the database
18. 16-hydroxypalmitoyl-CoA + 2 NADPH + 2 H+ => 1,16-hexadecane-diol + coenzyme A + 2 NADP+ (EC 1.2.1.84; RXN-16403)
   no enzyme is linked to this step in the database

Genes (10): Phvul.011G026000, Phvul.008G141200, Phvul.011G039700, Phvul.003G031200, Phvul.005G167400, Phvul.008G050200, Phvul.002G035500, Phvul.008G065700, Phvul.003G058900, Phvul.010G098200

Identifier: PWY-6733
Synonyms: sporopollenin monomer biosynthesis
Pathway class: Metabolic Clusters; Plant Cell Structures
Evidence in the reference record: experimental
References: PMID 21193572

Summary (from the reference record of this pathway):
Sporopollenin is a complex polymer that constitutes the outer (exine) layer of spores and pollen wall. The sporopollenin polymer confers on the exine physical strength, chemical inertness and elasticity. The chemical composition of sporopollenin remains poorly characterized due to its extreme resistance to chemical and biological degradations. However limited data indicates the presence of aliphatic polyhydroxy compounds and phenolic hydroxyl groups [PMID 14713155]. Several genes and their encoded enzymes involved in sporopollenin biosynthesis have been identified in the recent years [PMID 21193572, 19700560, 21193570, 17496121, 19218397]. The genetic and biochemical data further suggest that sporopollenin components include hydroxylated fatty acids and their derived tetraketide α-pyrones. The sporopollenin components are presumably coupled with ester and ether linkages. Nonetheless, the exact chemical nature of the sporopollenin polymer and its components still remains to be elucidated. For example, although in vitro enzyme characterization supports the presence of tetraketide α-pyrones but their occurrence in Arabidopsis has not been reported. CYP704B1, CYP703A2, ACOS5, PKSA, PKSB, TKPR1 and TKPR2 are tightly co-expressed.
